Glycerophospholipid metabolism in Natrinema salifodinae

Class: Membrane lipid metabolism. Proteins placed by automatic annotation (unreviewed entries).

Member: geranylgeranylglycerol-phosphate geranylgeranyltransferase (EC 2.5.1.42). Genes: SAMN05216285_1476 (A0A1I0N9W8)
  sn-3-O-(geranylgeranyl)glycerol 1-phosphate + (2E,6E,10E)-geranylgeranyl diphosphate = 2,3-bis-O-(geranylgeranyl)-sn-glycerol 1-phosphate + diphosphate [RHEA:18109]
Member: sn-glycerol-1-phosphate dehydrogenase (EC 1.1.1.261). Genes: egsA (SAMN05216285_2653, A0A1I0PK41)
  sn-glycerol 1-phosphate + NAD(+) = dihydroxyacetone phosphate + NADH + H(+) [RHEA:21412]
  sn-glycerol 1-phosphate + NADP(+) = dihydroxyacetone phosphate + NADPH + H(+) [RHEA:21416]
Member: phosphoglycerol geranylgeranyltransferase (EC 2.5.1.41). Genes: SAMN05216285_2168 (A0A1I0P5N5)
  sn-glycerol 1-phosphate + (2E,6E,10E)-geranylgeranyl diphosphate = sn-3-O-(geranylgeranyl)glycerol 1-phosphate + diphosphate [RHEA:23404]
Member: CDP-2,3-bis-(O-geranylgeranyl)-sn-glycerol synthase (EC 2.7.7.67). Genes: carS (SAMN05216285_2438, A0A1I0PD33)
  2,3-bis-O-(geranylgeranyl)-sn-glycerol 1-phosphate + CTP + H(+) = CDP-2,3-bis-O-(geranylgeranyl)-sn-glycerol + diphosphate [RHEA:25690]
